Reactions with no subsystem in Candidatus Amoebophilus asiaticus 5a2
Subsystem of KBase model GCF_000020565.1, a genome-scale metabolic model of Candidatus Amoebophilus asiaticus 5a2. It holds 171 reactions and 120 genes.

- ATP + CoA + fa6 -> PPi + AMP + fa6coa in the cytosol. FACOAL160(ISO) (EC 6.2.1.3), encoded by AASI_RS04105.
- Glycerol-3-phosphate + fa6coa -> CoA + 1-isohexadecanoyl-sn-glycerol 3-phosphate in the cytosol. isohexadecanoyl-glycerol-3-phosphate O-acyltransferase (EC 2.3.1.15), encoded by AASI_RS01405.
- CoA + 2 H+ + 14-methyl-pentadecanoyl-ACP <-> fa6coa + ACP in the cytosol. 14-methyl-pentadecanoyl-ACP:[acyl-carrier-protein] transferase (EC 2.3.1.0), encoded by AASI_RS00970.
- CoA + Myristoyl-ACP <-> Myristoyl-CoA + ACP in the cytosol. [Acyl-carrier-protein] acetyltransferase, encoded by AASI_RS00970.
- Glycerol-3-phosphate + Myristoyl-CoA -> CoA + 1-tetradecanoyl-sn-glycerol 3-phosphate in the cytosol. myristoyl-glycerol-3-phosphate O-acyltransferase (EC 2.3.1.15), encoded by AASI_RS01405.
- CoA + H+ + Octodecanoyl-ACP <-> strcoa + ACP in the cytosol. stearyl-ACP:[acyl-carrier-protein] transferase (EC 2.3.1.3), encoded by AASI_RS00970.
- CoA + 2 H+ + 13-methyl-tetra-decanoyl-ACP <-> fa3coa + ACP in the cytosol. 13-methyl-tetra-decanoyl-ACP:[acyl-carrier-protein] transferase (EC 2.3.1.0), encoded by AASI_RS00970.
- Glycerol-3-phosphate + fa3coa -> CoA + 1-isopentadecanoyl-sn-glycerol 3-phosphate in the cytosol. isopentadecanoyl-glycerol-3-phosphate O-acyltransferase (EC 2.3.1.15), encoded by AASI_RS01405.
- 2-Methylbutyryl-CoA + ACP <-> CoA + H+ + 2-methylbutyryl-ACP in the cytosol. 2-methylbutanoyl-CoA:[acyl-carrier-protein] transferase (EC 2.3.1.0), encoded by AASI_RS00970.
- Malonyl-acyl-carrierprotein- + 2-methylbutyryl-ACP -> CO2 + ACP + 4-methyl-3-oxo-hexanoyl-ACP in the cytosol. 4-methyl-3-oxo-hexanoyl-ACP:malonyl-[acyl-carrier-protein] C-acyltransferase (decarboxylating) (EC 2.3.1.0), encoded by AASI_RS06185 and AASI_RS03675 and AASI_RS00570.
- Isobutyryl-CoA + ACP <-> CoA + H+ + isobutyryl-ACP in the cytosol. 2-methylpropionyl-CoA:[acyl-carrier-protein] transferase (EC 2.3.1.0), encoded by AASI_RS00970.
- Malonyl-acyl-carrierprotein- + isobutyryl-ACP -> CO2 + ACP + 4-methyl-3-oxo-pentanoyl-ACP in the cytosol. 2-methylpropionyl-ACP:malonyl-[acyl-carrier-protein] C-acyltransferase (decarboxylating) (EC 2.3.1.0), encoded by AASI_RS06185 and AASI_RS03675 and AASI_RS00570.
- CoA + 2 H+ + 14-methyl-hexa-decanoyl-ACP <-> fa12coa + ACP in the cytosol. 14-methyl-hexa-decanoyl-ACP:[acyl-carrier-protein] transferase (EC 2.3.1.0), encoded by AASI_RS00970.
- Glycerol-3-phosphate + fa12coa -> CoA + 1-anteisoheptadecanoyl-sn-glycerol 3-phosphate in the cytosol. anteisoheptadecanoyl-glycerol-3-phosphate O-acyltransferase (EC 2.3.1.15), encoded by AASI_RS01405.
- fa12coa + 1-anteisoheptadecanoyl-sn-glycerol 3-phosphate -> CoA + H+ + 1,2-dianteisoheptadecanoyl-sn-glycerol 3-phosphate in the cytosol. anteisoheptadecanoyl-1-acylglycerol-3-phosphate O-acyltransferase (EC 2.3.1.51), no gene assigned.
- CTP + 1,2-dianteisoheptadecanoyl-sn-glycerol 3-phosphate -> PPi + H+ + CDP-1,2-dianteisoheptadecanoylglycerol in the cytosol. anteisoheptadecanoyl-phosphatidate cytidylyltransferase (EC 2.7.7.41), no gene assigned.
- L-Serine + CDP-1,2-dianteisoheptadecanoylglycerol -> CMP + 2 H+ + Dianteisoheptadecanoylphosphatidylserine in the cytosol. anteisoheptadecanoyl-CDPdiacylglycerol-serine O-phosphatidyltransferase (EC 2.7.8.8), encoded by AASI_RS00450.
- 2 H+ + Dianteisoheptadecanoylphosphatidylserine <-> CO2 + Dianteisoheptadecanoylphosphatidylethanolamine in the cytosol. anteisoheptadecanoyl-phosphatidylserine decarboxylase (EC 4.1.1.65), encoded by AASI_RS04075.
- 35.5403 H2O + 40.1102 ATP + 0.00309647 NAD + 0.00309647 NADP + 0.00309647 CoA + 0.00309647 FAD + 0.00309647 Pyridoxal phosphate + 0.00309647 S-Adenosyl-L-methionine + 0.219088 L-Glutamate + 0.00309647 Heme + 0.00309647 Mn2+ + 0.50987 Glycine + 0.00309647 Zn2+ + 0.427934 L-Alanine + 0.135407 GTP + 0.285438 L-Lysine + 0.200831 L-Aspartate + 0.00309647 GSH + 0.00309647 Sulfate + 0.246697 L-Arginine + 0.0841036 CTP + 0.219088 L-Glutamine + 0.179456 L-Serine + 0.00309647 TPP + 0.00309647 Cu2+ + 0.127801 L-Methionine + 0.0908319 UTP + 0.00309647 Ca2+ + 0.0472019 L-Tryptophan + 0.154519 L-Phenylalanine + 0.120677 L-Tyrosine + 0.0761465 L-Cysteine + 0.00309647 Tetrahydrofolate + 0.00309647 Cl- + 0.375389 L-Leucine + 0.0208301 dATP + 0.00309647 Putrescine + 0.0792636 L-Histidine + 0.184355 L-Proline + 0.200831 L-Asparagine + 0.00309647 Co2+ + 0.352233 L-Valine + 0.211073 L-Threonine + 0.00309647 Calomide + 0.00309647 10-Formyltetrahydrofolate + 0.00309647 K+ + 0.00309647 Riboflavin + 0.0112162 dGTP + 0.00309647 Mg + 0.00309647 Spermidine + 0.241799 L-Isoleucine + 0.00309647 5-Methyltetrahydrofolate + 0.0112162 dCTP + 0.0208301 TTP + 0.00309647 Siroheme + 0.0250106 Bactoprenyl diphosphate + 0.00309647 Fe2+ + 0.00309647 fe3 + 0.00309647 ACP + 0.00309647 2-Demethylmenaquinone 8 + 0.0250106 core oligosaccharide lipid A + 0.00309647 Menaquinone 8 + 0.010648 phosphatidylethanolamine dioctadecanoyl + 0.010648 Phosphatidylglycerol dioctadecanoyl + 0.00309647 Ubiquinone-8 + 0.0250106 Peptidoglycan polymer (n subunits) + 0.010648 Diisoheptadecanoylphosphatidylethanolamine + 0.010648 Dianteisoheptadecanoylphosphatidylethanolamine + 0.010648 Diisoheptadecanoylphosphatidylglycerol + 0.010648 Dianteisoheptadecanoylphosphatidylglycerol + 0.010648 Stearoylcardiolipin (B. subtilis) + 0.010648 Isoheptadecanoylcardiolipin (B. subtilis) + 0.010648 Anteisoheptadecanoylcardiolipin (B. subtilis) + Protein biosynthesis + DNA replication + RNA transcription -> 40 ADP + 39.9969 Phosphate + 0.484611 PPi + 40 H+ + 0.00309647 Dimethylbenzimidazole + 0.00309647 Cobinamide + Biomass + 0.00309647 apo-ACP + 0.0250106 Peptidoglycan polymer (n-1 subunits) in the cytosol. GramNegativeBiomass auto biomass, no gene assigned.
- Undecaprenyl-diphospho-N-acetylmuramoyl--N-acetylglucosamine-L-ala-D-glu-meso-2-6-diaminopimeloyl-D-ala-D-ala + Peptidoglycan polymer (n-1 subunits) -> Bactoprenyl diphosphate + Peptidoglycan polymer (n subunits) in the cytosol. Peptidoglycan subunit synthesis, no gene assigned.
- Glycerol-3-phosphate + CDP-1,2-dianteisoheptadecanoylglycerol -> CMP + Dianteisoheptadecanoylphosphatidylglycerophosphate in the cytosol. anteisoheptadecanoyl-CDPdiacylglycerol:sn-glycerol-3-phosphate 3-phosphatidyltransferase (EC 2.7.8.5), no gene assigned.
- H2O + Dianteisoheptadecanoylphosphatidylglycerophosphate -> Phosphate + H+ + Dianteisoheptadecanoylphosphatidylglycerol in the cytosol. anteisoheptadecanoyl-Phosphatidylglycerophosphate phosphohydrolase (EC 3.1.3.27), encoded by AASI_RS02480.
- 2 Dianteisoheptadecanoylphosphatidylglycerol -> Glycerol + Anteisoheptadecanoylcardiolipin (B. subtilis) in the cytosol. anteisoheptadecanoyl-cardiolipin synthase, no gene assigned.
- Glycerol -> H2O + Lactaldehyde in the cytosol. Glycerol hydro-lyase (EC 4.2.1.30), no gene assigned.
- CoA + 2 H+ + 12-methyl-tetra-decanoyl-ACP <-> fa4coa + ACP in the cytosol. 12-methyl-tetra-decanoyl-ACP:[acyl-carrier-protein] transferase (EC 2.3.1.0), encoded by AASI_RS00970.
- Glycerol-3-phosphate + fa4coa -> CoA + 1-anteisopentadecanoyl-sn-glycerol 3-phosphate in the cytosol. anteisopentadecanoyl-glycerol-3-phosphate O-acyltransferase (EC 2.3.1.15), encoded by AASI_RS01405.
- CoA + 2 H+ + 12-methyl-tridecanoyl-ACP <-> fa1coa + ACP in the cytosol. 12-methyl-tridecanoyl-ACP:[acyl-carrier-protein] transferase (EC 2.3.1.0), encoded by AASI_RS00970.
- Glycerol-3-phosphate + fa1coa -> CoA + 1-isotetradecanoyl-sn-glycerol 3-phosphate in the cytosol. isotetradecanoyl-glycerol-3-phosphate O-acyltransferase (EC 2.3.1.15), encoded by AASI_RS01405.
- CoA + 2 H+ + 15-methyl-hexa-decanoyl-ACP <-> fa11coa + ACP in the cytosol. 15-methyl-hexa-decanoyl-ACP:[acyl-carrier-protein] transferase (EC 2.3.1.0), encoded by AASI_RS00970.
- Glycerol-3-phosphate + fa11coa -> CoA + 1-isoheptadecanoyl-sn-glycerol 3-phosphate in the cytosol. isoheptadecanoyl-glycerol-3-phosphate O-acyltransferase (EC 2.3.1.15), encoded by AASI_RS01405.
- fa11coa + 1-isoheptadecanoyl-sn-glycerol 3-phosphate -> CoA + H+ + 1,2-diisoheptadecanoyl-sn-glycerol 3-phosphate in the cytosol. isoheptadecanoyl-1-acylglycerol-3-phosphate O-acyltransferase (EC 2.3.1.51), no gene assigned.
- CTP + 1,2-diisoheptadecanoyl-sn-glycerol 3-phosphate -> PPi + H+ + CDP-1,2-diisoheptadecanoylglycerol in the cytosol. isoheptadecanoyl-phosphatidate cytidylyltransferase (EC 2.7.7.41), no gene assigned.
- L-Serine + CDP-1,2-diisoheptadecanoylglycerol -> CMP + 2 H+ + Diisoheptadecanoylphosphatidylserine in the cytosol. isoheptadecanoyl-CDPdiacylglycerol-serine O-phosphatidyltransferase (EC 2.7.8.8), encoded by AASI_RS00450.
- 2 H+ + Diisoheptadecanoylphosphatidylserine <-> CO2 + Diisoheptadecanoylphosphatidylethanolamine in the cytosol. isoheptadecanoyl-phosphatidylserine decarboxylase (EC 4.1.1.65), encoded by AASI_RS04075.
- Glycerol-3-phosphate + CDP-1,2-diisoheptadecanoylglycerol -> CMP + Diisoheptadecanoylphosphatidylglycerophosphate in the cytosol. isoheptadecanoyl-CDPdiacylglycerol:sn-glycerol-3-phosphate 3-phosphatidyltransferase (EC 2.7.8.5), no gene assigned.
- H2O + Diisoheptadecanoylphosphatidylglycerophosphate -> Phosphate + H+ + Diisoheptadecanoylphosphatidylglycerol in the cytosol. isoheptadecanoyl-Phosphatidylglycerophosphate phosphohydrolase (EC 3.1.3.27), encoded by AASI_RS02480.
- 2 Diisoheptadecanoylphosphatidylglycerol -> Glycerol + Isoheptadecanoylcardiolipin (B. subtilis) in the cytosol. isoheptadecanoyl-cardiolipin synthase, no gene assigned.
- Isovaleryl-CoA + ACP <-> CoA + H+ + isovaleryl-ACP in the cytosol. 3-methylbutanoyl-CoA:[acyl-carrier-protein] transferase (EC 2.3.1.0), encoded by AASI_RS00970.
- Malonyl-acyl-carrierprotein- + isovaleryl-ACP -> CO2 + ACP + 5-methyl-3-oxo-hexanoyl-ACP in the cytosol. 3-methylbutanoyl-ACP:malonyl-[acyl-carrier-protein] C-acyltransferase (decarboxylating) (EC 2.3.1.0), encoded by AASI_RS06185 and AASI_RS03675 and AASI_RS00570.
- NADPH + H+ + 5-methyl-3-oxo-hexanoyl-ACP <-> NADP + 5-methyl-3-hydroxy-hexanoyl-ACP in the cytosol. 5-methyl-3-oxo-hexanoyl-ACP:NADP+ oxidoreductase (EC 1.1.1.0), encoded by AASI_RS00520.
- 5-methyl-3-hydroxy-hexanoyl-ACP -> H2O + 5-methyl-trans-hex-2-enoyl-ACP in the cytosol. 5-methyl-3-hydroxy-hexanoyl-ACP hydro-lyase (EC 4.2.1.0), no gene assigned.
- NADH + H+ + 5-methyl-trans-hex-2-enoyl-ACP -> NAD + 5-methyl-hexanoyl-ACP in the cytosol. 5-methyl-trans-hex-2-enoyl-ACP:NAD+ oxidoreductase (A-specific) (EC 1.3.1.0), encoded by AASI_RS00285.
- Malonyl-acyl-carrierprotein- + 5-methyl-hexanoyl-ACP -> CO2 + ACP + 7-methyl-3-oxo-octanoyl-ACP in the cytosol. 5-methyl-hexanoyl-ACP:malonyl-[acyl-carrier-protein] C-acyltransferase (decarboxylating) (EC 2.3.1.0), encoded by AASI_RS06185 and AASI_RS03675 and AASI_RS00570.
- NADPH + H+ + 7-methyl-3-oxo-octanoyl-ACP <-> NADP + 7-methyl-3-hydroxy-octanoyl-ACP in the cytosol. 7-methyl-3-oxo-octanoyl-ACP:NADP+ oxidoreductase (EC 1.1.1.0), encoded by AASI_RS00520.
- 7-methyl-3-hydroxy-octanoyl-ACP -> H2O + 7-methyl-trans-oct-2-enoyl-ACP in the cytosol. 7-methyl-3-hydroxy-octanoyl-ACP hydro-lyase (EC 4.2.1.0), no gene assigned.
- NADH + H+ + 7-methyl-trans-oct-2-enoyl-ACP -> NAD + 7-methyl-octanoyl-ACP in the cytosol. 7-methyl-trans-oct-2-enoyl-ACP:NAD+ oxidoreductase (A-specific) (EC 1.3.1.0), encoded by AASI_RS00285.
- Malonyl-acyl-carrierprotein- + 7-methyl-octanoyl-ACP -> CO2 + ACP + 9-methyl-3-oxo-decanoyl-ACP in the cytosol. 7-methyl-octanoyl-ACP:malonyl-[acyl-carrier-protein] C-acyltransferase (decarboxylating) (EC 2.3.1.0), encoded by AASI_RS06185 and AASI_RS03675 and AASI_RS00570.
- NADPH + H+ + 9-methyl-3-oxo-decanoyl-ACP <-> NADP + 9-methyl-3-hydroxy-decanoyl-ACP in the cytosol. 9-methyl-3-oxo-decanoyl-ACP:NADP+ oxidoreductase (EC 1.1.1.0), encoded by AASI_RS00520.
- 9-methyl-3-hydroxy-decanoyl-ACP -> H2O + 9-methyl-trans-dec-2-enoyl-ACP in the cytosol. 9-methyl-3-hydroxy-decanoyl-ACP hydro-lyase (EC 4.2.1.0), no gene assigned.
- NADH + H+ + 9-methyl-trans-dec-2-enoyl-ACP -> NAD + 9-methyl-decanoyl-ACP in the cytosol. 9-methyl-trans-dec-2-enoyl-ACP:NAD+ oxidoreductase (A-specific) (EC 1.3.1.0), encoded by AASI_RS00285.
- Malonyl-acyl-carrierprotein- + 9-methyl-decanoyl-ACP -> CO2 + ACP + 11-methyl-3-oxo-dodecanoyl-ACP in the cytosol. 9-methyl-decanoyl-ACP:malonyl-[acyl-carrier-protein] C-acyltransferase (decarboxylating) (EC 2.3.1.0), encoded by AASI_RS06185 and AASI_RS03675 and AASI_RS00570.
- NADPH + H+ + 11-methyl-3-oxo-dodecanoyl-ACP <-> NADP + 11-methyl-3-hydroxy-dodecanoyl-ACP in the cytosol. 11-methyl-3-oxo-dodecanoyl-ACP:NADP+ oxidoreductase (EC 1.1.1.0), encoded by AASI_RS00520.
- 11-methyl-3-hydroxy-dodecanoyl-ACP -> H2O + 11-methyl-trans-dodec-2-enoyl-ACP in the cytosol. 11-methyl-3-hydroxy-dodecanoyl-ACP hydro-lyase (EC 4.2.1.0), no gene assigned.
- NADH + H+ + 11-methyl-trans-dodec-2-enoyl-ACP -> NAD + 11-methyl-dodecanoyl-ACP in the cytosol. 11-methyl-trans-dodec-2-enoyl-ACP:NAD+ oxidoreductase (A-specific) (EC 1.3.1.0), encoded by AASI_RS00285.
- Malonyl-acyl-carrierprotein- + 11-methyl-dodecanoyl-ACP -> CO2 + ACP + 13-methyl-3-oxo-tetra-decanoyl-ACP in the cytosol. 11-methyl-dodecanoyl-ACP:malonyl-[acyl-carrier-protein] C-acyltransferase (decarboxylating) (EC 2.3.1.0), encoded by AASI_RS06185 and AASI_RS03675 and AASI_RS00570.
- NADPH + H+ + 13-methyl-3-oxo-tetra-decanoyl-ACP <-> NADP + 13-methyl-3-hydroxy-tetra-decanoyl-ACP in the cytosol. 13-methyl-3-oxo-tetra-decanoyl-ACP:NADP+ oxidoreductase (EC 1.1.1.0), encoded by AASI_RS00520.
- 13-methyl-3-hydroxy-tetra-decanoyl-ACP -> H2O + 13-methyl-trans-tetra-dec-2-enoyl-ACP in the cytosol. 13-methyl-3-hydroxy-tetra-decanoyl-ACP hydro-lyase (EC 4.2.1.0), no gene assigned.
- NADH + H+ + 13-methyl-trans-tetra-dec-2-enoyl-ACP -> NAD + 13-methyl-tetra-decanoyl-ACP in the cytosol. 13-methyl-trans-tetra-dec-2-enoyl-ACP:NAD+ oxidoreductase (A-specific) (EC 1.3.1.0), encoded by AASI_RS00285.
- Malonyl-acyl-carrierprotein- + 13-methyl-tetra-decanoyl-ACP -> CO2 + ACP + 15-methyl-3-oxo-hexa-decanoyl-ACP in the cytosol. 13-methyl-tetra-decanoyl-ACP:malonyl-[acyl-carrier-protein] C-acyltransferase (decarboxylating) (EC 2.3.1.0), encoded by AASI_RS06185 and AASI_RS03675 and AASI_RS00570.
- NADPH + H+ + 15-methyl-3-oxo-hexa-decanoyl-ACP <-> NADP + 15-methyl-3-hydroxy-hexa-decanoyl-ACP in the cytosol. 15-methyl-3-oxo-hexa-decanoyl-ACP:NADP+ oxidoreductase (EC 1.1.1.0), encoded by AASI_RS00520.
- 15-methyl-3-hydroxy-hexa-decanoyl-ACP -> H2O + 15-methyl-trans-hexa-dec-2-enoyl-ACP in the cytosol. 15-methyl-3-hydroxy-hexa-decanoyl-ACP hydro-lyase (EC 4.2.1.0), no gene assigned.
- NADH + H+ + 15-methyl-trans-hexa-dec-2-enoyl-ACP -> NAD + 15-methyl-hexa-decanoyl-ACP in the cytosol. 15-methyl-trans-hexa-dec-2-enoyl-ACP:NAD+ oxidoreductase (A-specific) (EC 1.3.1.0), encoded by AASI_RS00285.
- NADPH + H+ + 4-methyl-3-oxo-pentanoyl-ACP <-> NADP + 4-methyl-3-hydroxy-pentanoyl-ACP in the cytosol. 4-methyl-3-oxo-pentanoyl-ACP:NADP+ oxidoreductase (EC 1.1.1.0), encoded by AASI_RS00520.
- NADPH + H+ + 4-methyl-3-oxo-hexanoyl-ACP <-> NADP + 4-methyl-3-hydroxy-hexanoyl-ACP in the cytosol. 4-methyl-3-oxo-hexanoyl-ACP:NADP+ oxidoreductase (EC 1.1.1.0), encoded by AASI_RS00520.
- 4-methyl-3-hydroxy-hexanoyl-ACP -> H2O + 4-methyl-trans-hex-2-enoyl-ACP in the cytosol. 4-methyl-3-hydroxy-hexanoyl-ACP hydro-lyase (EC 4.2.1.0), no gene assigned.
- NADH + H+ + 4-methyl-trans-hex-2-enoyl-ACP -> NAD + 4-methyl-hexanoyl-ACP in the cytosol. 4-methyl-trans-hex-2-enoyl-ACP:NAD+ oxidoreductase (A-specific) (EC 1.3.1.0), encoded by AASI_RS00285.
- Malonyl-acyl-carrierprotein- + 4-methyl-hexanoyl-ACP -> CO2 + ACP + 6-methyl-3-oxo-octanoyl-ACP in the cytosol. 4-methyl-hexanoyl-ACP:malonyl-[acyl-carrier-protein] C-acyltransferase (decarboxylating) (EC 2.3.1.0), encoded by AASI_RS06185 and AASI_RS03675 and AASI_RS00570.
- NADPH + H+ + 6-methyl-3-oxo-octanoyl-ACP <-> NADP + 6-methyl-3-hydroxy-octanoyl-ACP in the cytosol. 6-methyl-3-oxo-octanoyl-ACP:NADP+ oxidoreductase (EC 1.1.1.0), encoded by AASI_RS00520.
- 6-methyl-3-hydroxy-octanoyl-ACP -> H2O + 6-methyl-trans-oct-2-enoyl-ACP in the cytosol. 6-methyl-3-hydroxy-octanoyl-ACP hydro-lyase (EC 4.2.1.0), no gene assigned.
- NADH + H+ + 6-methyl-trans-oct-2-enoyl-ACP -> NAD + 6-methyl-octanoyl-ACP in the cytosol. 6-methyl-trans-oct-2-enoyl-ACP:NAD+ oxidoreductase (A-specific) (EC 1.3.1.0), encoded by AASI_RS00285.
- Malonyl-acyl-carrierprotein- + 6-methyl-octanoyl-ACP -> CO2 + ACP + 8-methyl-3-oxo-decanoyl-ACP in the cytosol. 6-methyl-octanoyl-ACP:malonyl-[acyl-carrier-protein] C-acyltransferase (decarboxylating) (EC 2.3.1.0), encoded by AASI_RS06185 and AASI_RS03675 and AASI_RS00570.
- NADPH + H+ + 8-methyl-3-oxo-decanoyl-ACP <-> NADP + 8-methyl-3-hydroxy-decanoyl-ACP in the cytosol. 8-methyl-3-oxo-decanoyl-ACP:NADP+ oxidoreductase (EC 1.1.1.0), encoded by AASI_RS00520.
- 8-methyl-3-hydroxy-decanoyl-ACP -> H2O + 8-methyl-trans-dec-2-enoyl-ACP in the cytosol. 8-methyl-3-hydroxy-decanoyl-ACP hydro-lyase (EC 4.2.1.0), no gene assigned.
- NADH + H+ + 8-methyl-trans-dec-2-enoyl-ACP -> NAD + 8-methyl-decanoyl-ACP in the cytosol. 8-methyl-trans-dec-2-enoyl-ACP:NAD+ oxidoreductase (A-specific) (EC 1.3.1.0), encoded by AASI_RS00285.
- Malonyl-acyl-carrierprotein- + 8-methyl-decanoyl-ACP -> CO2 + ACP + 10-methyl-3-oxo-dodecanoyl-ACP in the cytosol. 8-methyl-decanoyl-ACP:malonyl-[acyl-carrier-protein] C-acyltransferase (decarboxylating) (EC 2.3.1.0), encoded by AASI_RS06185 and AASI_RS03675 and AASI_RS00570.
- NADPH + H+ + 10-methyl-3-oxo-dodecanoyl-ACP <-> NADP + 10-methyl-3-hydroxy-dodecanoyl-ACP in the cytosol. 10-methyl-3-oxo-dodecanoyl-ACP:NADP+ oxidoreductase (EC 1.1.1.0), encoded by AASI_RS00520.
- 10-methyl-3-hydroxy-dodecanoyl-ACP -> H2O + 10-methyl-trans-dodec-2-enoyl-ACP in the cytosol. 10-methyl-3-hydroxy-dodecanoyl-ACP hydro-lyase (EC 4.2.1.0), no gene assigned.
- NADH + H+ + 10-methyl-trans-dodec-2-enoyl-ACP -> NAD + 10-methyl-dodecanoyl-ACP in the cytosol. 10-methyl-trans-dodec-2-enoyl-ACP:NAD+ oxidoreductase (A-specific) (EC 1.3.1.0), encoded by AASI_RS00285.
- Malonyl-acyl-carrierprotein- + 10-methyl-dodecanoyl-ACP -> CO2 + ACP + 12-methyl-3-oxo-tetra-decanoyl-ACP in the cytosol. 10-methyl-dodecanoyl-ACP:malonyl-[acyl-carrier-protein] C-acyltransferase (decarboxylating) (EC 2.3.1.0), encoded by AASI_RS06185 and AASI_RS03675 and AASI_RS00570.
- NADPH + H+ + 12-methyl-3-oxo-tetra-decanoyl-ACP <-> NADP + 12-methyl-3-hydroxy-tetra-decanoyl-ACP in the cytosol. 12-methyl-3-oxo-tetra-decanoyl-ACP:NADP+ oxidoreductase (EC 1.1.1.0), encoded by AASI_RS00520.
- 12-methyl-3-hydroxy-tetra-decanoyl-ACP -> H2O + 12-methyl-trans-tetra-dec-2-enoyl-ACP in the cytosol. 12-methyl-3-hydroxy-tetra-decanoyl-ACP hydro-lyase (EC 4.2.1.0), no gene assigned.
- NADH + H+ + 12-methyl-trans-tetra-dec-2-enoyl-ACP -> NAD + 12-methyl-tetra-decanoyl-ACP in the cytosol. 12-methyl-trans-tetra-dec-2-enoyl-ACP:NAD+ oxidoreductase (A-specific) (EC 1.3.1.0), encoded by AASI_RS00285.
- Malonyl-acyl-carrierprotein- + 12-methyl-tetra-decanoyl-ACP -> CO2 + ACP + 14-methyl-3-oxo-hexa-decanoyl-ACP in the cytosol. 12-methyl-tetra-decanoyl-ACP:malonyl-[acyl-carrier-protein] C-acyltransferase (decarboxylating) (EC 2.3.1.0), encoded by AASI_RS06185 and AASI_RS03675 and AASI_RS00570.
- NADPH + H+ + 14-methyl-3-oxo-hexa-decanoyl-ACP <-> NADP + 14-methyl-3-hydroxy-hexa-decanoyl-ACP in the cytosol. 14-methyl-3-oxo-hexa-decanoyl-ACP:NADP+ oxidoreductase (EC 1.1.1.0), encoded by AASI_RS00520.
- 14-methyl-3-hydroxy-hexa-decanoyl-ACP -> H2O + 14-methyl-trans-hexa-dec-2-enoyl-ACP in the cytosol. 14-methyl-3-hydroxy-hexa-decanoyl-ACP hydro-lyase (EC 4.2.1.0), no gene assigned.
- NADH + H+ + 14-methyl-trans-hexa-dec-2-enoyl-ACP -> NAD + 14-methyl-hexa-decanoyl-ACP in the cytosol. 14-methyl-trans-hexa-dec-2-enoyl-ACP:NAD+ oxidoreductase (A-specific) (EC 1.3.1.0), encoded by AASI_RS00285.
- -> DNA replication in the cytosol. DNA replication, encoded by AASI_RS05890 and AASI_RS07420 and AASI_RS07005 and AASI_RS03350 and AASI_RS05670 and AASI_RS03265 and AASI_RS00755 and AASI_RS07570 and AASI_RS00190 and AASI_RS01675 and AASI_RS04255 and AASI_RS00005 and AASI_RS07575 and AASI_RS04670 and AASI_RS03340 and AASI_RS00735 and AASI_RS02695 and AASI_RS04240.
- L-Serine + CDP-1,2-diisohexadecanoylglycerol -> CMP + 2 H+ + Diisohexadecanoylphosphatidylserine in the cytosol. isohexadecanoyl-CDPdiacylglycerol-serine O-phosphatidyltransferase (EC 2.7.8.8), encoded by AASI_RS00450.
- 2 H+ + Diisohexadecanoylphosphatidylserine <-> CO2 + Diisohexadecanoylphosphatidylethanolamine in the cytosol. isohexadecanoyl-phosphatidylserine decarboxylase (EC 4.1.1.65), encoded by AASI_RS04075.
- H2O + Diisohexadecanoylphosphatidylglycerophosphate -> Phosphate + H+ + Diisohexadecanoylphosphatidylglycerol in the cytosol. isohexadecanoyl-Phosphatidylglycerophosphate phosphohydrolase (EC 3.1.3.27), encoded by AASI_RS02480.
- H2O + gly-asp-L <-> Glycine + L-Aspartate in the cytosol. aminopeptidase (EC 3.4.13.18), encoded by AASI_RS00855.
- H2O + Gly-Phe <-> Glycine + L-Phenylalanine in the cytosol. Gly-Phe aminopeptidase (EC 3.4.11.2), encoded by AASI_RS00855.
- H2O + L-alanylglycine <-> Glycine + L-Alanine in the cytosol. aminopeptidase (EC 3.4.13.18), encoded by AASI_RS00855.
- H2O + Gly-Tyr <-> Glycine + L-Tyrosine in the cytosol. Gly-Try aminopeptidase (EC 3.4.11.2), encoded by AASI_RS00855.
- H2O + Gly-Gln <-> Glycine + L-Glutamine in the cytosol. aminopeptidase (EC 3.4.13.18), encoded by AASI_RS00855.
- H2O + Gly-Cys <-> Glycine + L-Cysteine in the cytosol. Gly-Cys aminopeptidase (EC 3.4.11.2), encoded by AASI_RS00855.
- H2O + gly-glu-L <-> L-Glutamate + Glycine in the cytosol. methionyl aminopeptidase, encoded by AASI_RS00855.
- H2O + ala-L-glu-L <-> L-Glutamate + L-Alanine in the cytosol. methionyl aminopeptidase, encoded by AASI_RS00855.
- 2-Oxoglutarate + 4-Hydroxy-L-glutamate <-> L-Glutamate + 4-Hydroxy-2-oxoglutarate in the cytosol. 4-Hydroxy-L-glutamate:2-oxoglutarate aminotransferase (EC 2.6.1.23), encoded by AASI_RS07315.
- H2O + ala-L-Thr-L <-> L-Alanine + L-Threonine in the cytosol. methionyl aminopeptidase, encoded by AASI_RS00855.
- H2O + Ala-Gln <-> L-Alanine + L-Glutamine in the cytosol. aminopeptidase (EC 3.4.13.18), encoded by AASI_RS00855.
- H2O + ala-L-asp-L <-> L-Alanine + L-Aspartate in the cytosol. aminopeptidase (EC 3.4.13.18), encoded by AASI_RS00855.
- H2O + Ala-His <-> L-Alanine + L-Histidine in the cytosol. aminopeptidase (EC 3.4.13.18), encoded by AASI_RS00855.
- H2O + H+ + met-L-ala-L <-> L-Alanine + L-Methionine in the cytosol. methionyl aminopeptidase, encoded by AASI_RS00855.
- H2O + Gly-Met <-> Glycine + L-Methionine in the cytosol. aminopeptidase (EC 3.4.13.18), encoded by AASI_RS00855.
- H2O + Gly-Leu <-> Glycine + L-Leucine in the cytosol. Gly-Leu aminopeptidase (EC 3.4.11.2), encoded by AASI_RS00855.
- H2O + gly-asn-L <-> Glycine + L-Asparagine in the cytosol. methionyl aminopeptidase, encoded by AASI_RS00855.
- NADH + Acetate + Glycine + 2 H+ -> H2O + NAD + L-Threonine in the cytosol. Threonine dehydrogenase, no gene assigned.
- L-Glutamine + Chorismate -> Pyruvate + L-Glutamate + H+ + ABEE in the cytosol. para-aminobenzoate synthetase component II, no gene assigned.
- Pyruvate + 2-Hydroxyethyl-ThPP -> TPP + ALCTT in the cytosol. 2-Acetolactate pyruvate-lyase (carboxylating) (EC 2.2.1.6), no gene assigned.
- L-Serine + CDP-1,2-diisotetradecanoylglycerol -> CMP + 2 H+ + Diisotetradecanoylphosphatidylserine in the cytosol. isotetradecanoyl-CDPdiacylglycerol-serine O-phosphatidyltransferase (EC 2.7.8.8), encoded by AASI_RS00450.
- 2 H+ + Diisotetradecanoylphosphatidylserine <-> CO2 + Diisotetradecanoylphosphatidylethanolamine in the cytosol. isotetradecanoyl-phosphatidylserine decarboxylase (EC 4.1.1.65), encoded by AASI_RS04075.
- L-Serine + CDP-1,2-dianteisopentadecanoylglycerol -> CMP + 2 H+ + Dianteisopentadecanoylphosphatidylserine in the cytosol. anteisopentadecanoyl-CDPdiacylglycerol-serine O-phosphatidyltransferase (EC 2.7.8.8), encoded by AASI_RS00450.
- 2 H+ + Dianteisopentadecanoylphosphatidylserine <-> CO2 + Dianteisopentadecanoylphosphatidylethanolamine in the cytosol. anteisopentadecanoyl-phosphatidylserine decarboxylase (EC 4.1.1.65), encoded by AASI_RS04075.
- H2O + gly-pro-L -> Glycine + L-Proline in the cytosol. methionyl aminopeptidase, encoded by AASI_RS00855.
- ATP + CoA + fa4 -> PPi + AMP + fa4coa in the cytosol. FACOAL150(anteiso) (EC 6.2.1.3), encoded by AASI_RS04105.
- NADH + H+ + 14-methyl-trans-pentadec-2-enoyl-ACP -> NAD + 14-methyl-pentadecanoyl-ACP in the cytosol. 14-methyl-trans-pentadec-2-enoyl-ACP:NAD+ oxidoreductase (A-specific) (EC 1.3.1.0), encoded by AASI_RS00285.
- Acetyl-CoA + Carboxybiotin-carboxyl-carrier protein -> Malonyl-CoA + Holo-[carboxylase] in the cytosol. Acetyl-CoA:carbon-dioxide ligase (ADP-forming) (EC 6.4.1.2), encoded by AASI_RS01615 and AASI_RS07340.
- NADH + H+ + 10-methyl-trans-undec-2-enoyl-ACP -> NAD + 10-methyl-undecanoyl-ACP in the cytosol. 10-methyl-trans-undec-2-enoyl-ACP:NAD+ oxidoreductase (A-specific) (EC 1.3.1.0), encoded by AASI_RS00285.
- Malonyl-acyl-carrierprotein- + 10-methyl-undecanoyl-ACP -> CO2 + ACP + 12-methyl-3-oxo-tridecanoyl-ACP in the cytosol. 10-methyl-undecanoyl-ACP:malonyl-[acyl-carrier-protein] C-acyltransferase (decarboxylating) (EC 2.3.1.0), encoded by AASI_RS06185 and AASI_RS03675 and AASI_RS00570.
- NADPH + H+ + 12-methyl-3-oxo-tridecanoyl-ACP <-> NADP + 12-methyl-3-hydroxy-tridecanoyl-ACP in the cytosol. 12-methyl-3-oxo-tridecanoyl-ACP:NADP+ oxidoreductase (EC 1.1.1.0), encoded by AASI_RS00520.
- NADH + H+ + 6-methyl-trans-hept-2-enoyl-ACP -> NAD + 6-methyl-heptanoyl-ACP in the cytosol. 6-methyl-trans-hept-2-enoyl-ACP:NAD+ oxidoreductase (A-specific) (EC 1.3.1.0), encoded by AASI_RS00285.
- Malonyl-acyl-carrierprotein- + 6-methyl-heptanoyl-ACP -> CO2 + ACP + 8-methyl-3-oxo-nonanoyl-ACP in the cytosol. 6-methyl-heptanoyl-ACP:malonyl-[acyl-carrier-protein] C-acyltransferase (decarboxylating) (EC 2.3.1.0), encoded by AASI_RS06185 and AASI_RS03675 and AASI_RS00570.
- NADPH + H+ + 8-methyl-3-oxo-nonanoyl-ACP <-> NADP + 8-methyl-3-hydroxy-nonanoyl-ACP in the cytosol. 8-methyl-3-oxo-nonanoyl-ACP:NADP+ oxidoreductase (EC 1.1.1.0), encoded by AASI_RS00520.
- -> RNA transcription in the cytosol. RNA transcription, encoded by AASI_RS00050 and AASI_RS00680 and AASI_RS01800 and AASI_RS00825 and AASI_RS07140 and AASI_RS07135 and AASI_RS04460 and AASI_RS00075 and AASI_RS06180.
- H2O + Ala-Leu -> L-Alanine + L-Leucine in the cytosol. aminopeptidase (EC 3.4.13.18), encoded by AASI_RS00855.
- ATP + CoA + fa12 -> PPi + AMP + fa12coa in the cytosol. FACOAL170(anteiso) (EC 6.2.1.3), encoded by AASI_RS04105.
- -> Protein biosynthesis in the cytosol. Protein biosynthesis, encoded by AASI_RS00955 and AASI_RS02220 and AASI_RS04055 and AASI_RS07150 and AASI_RS00840 and AASI_RS00900 and AASI_RS00865 and AASI_RS00935 and AASI_RS00915 and AASI_RS00925 and AASI_RS02930 and AASI_RS00870 and AASI_RS03665 and AASI_RS00495 and AASI_RS03000 and AASI_RS06975 and AASI_RS00505 and AASI_RS00910 and AASI_RS06875 and AASI_RS03065 and AASI_RS03180 and AASI_RS00940 and AASI_RS00960 and AASI_RS02030 and AASI_RS02585 and AASI_RS00845 and AASI_RS00920 and AASI_RS00895 and AASI_RS00530 and AASI_RS02865 and AASI_RS00715 and AASI_RS06145 and AASI_RS02955 and AASI_RS01270 and AASI_RS06535 and AASI_RS06435 and AASI_RS07155 and AASI_RS00535 and AASI_RS00950 and AASI_RS02035 and AASI_RS00905 and AASI_RS00830 and AASI_RS03190 and AASI_RS00945 and AASI_RS04285 and AASI_RS06965 and AASI_RS02430 and AASI_RS00890 and AASI_RS02025 and AASI_RS06910 and AASI_RS00885 and AASI_RS04765 and AASI_RS00880 and AASI_RS00620 and AASI_RS02880 and AASI_RS06365 and AASI_RS03885 and AASI_RS00875 and AASI_RS01310 and AASI_RS00245 and AASI_RS00615 and AASI_RS07145 and AASI_RS00255 and AASI_RS00695 and AASI_RS00540 and AASI_RS00820 and AASI_RS02875 and AASI_RS00835 and AASI_RS02960 and AASI_RS00065 and AASI_RS00250 and AASI_RS00605 and AASI_RS00930 and AASI_RS02925.
- H2O + Dianteisopentadecanoylphosphatidylglycerophosphate -> Phosphate + H+ + Dianteisopentadecanoylphosphatidylglycerol in the cytosol. anteisopentadecanoyl-Phosphatidylglycerophosphate phosphohydrolase (EC 3.1.3.27), encoded by AASI_RS02480.
- hexadecanoyl-acp + Malonyl-acyl-carrierprotein- -> CO2 + ACP + 3-Oxooctodecanoyl-ACP in the cytosol. 3-Oxooctodecanoyl-ACP:malonyl-[acyl-carrier-protein] C-acyltransferase (decarboxylating) (EC 2.3.1.0), encoded by AASI_RS06185 and AASI_RS03675 and AASI_RS00570.
- NADPH + H+ + 3-Oxooctodecanoyl-ACP <-> NADP + 3-Hydroxyoctodecanoyl-ACP in the cytosol. 3-Hydroxyoctodecanoyl-ACP:NADP+ oxidoreductase (EC 1.1.1.0), encoded by AASI_RS00520.
- H2O + 5-Hydroxyisourate -> CO2 + H+ + (R)-Allantoin in the cytosol. rxn04132, no gene assigned.
- ATP + CoA + fa1 -> PPi + AMP + fa1coa in the cytosol. FACOAL140(ISO) (EC 6.2.1.3), encoded by AASI_RS04105.
- L-Serine + CDP-1,2-diisopentadecanoylglycerol -> CMP + 2 H+ + Diisopentadecanoylphosphatidylserine in the cytosol. isopentadecanoyl-CDPdiacylglycerol-serine O-phosphatidyltransferase (EC 2.7.8.8), encoded by AASI_RS00450.
- 2 H+ + Diisopentadecanoylphosphatidylserine <-> CO2 + Diisopentadecanoylphosphatidylethanolamine in the cytosol. isopentadecanoyl-phosphatidylserine decarboxylase (EC 4.1.1.65), encoded by AASI_RS04075.
- H2O + Diisotetradecanoylphosphatidylglycerophosphate -> Phosphate + H+ + Diisotetradecanoylphosphatidylglycerol in the cytosol. isotetradecanoyl-Phosphatidylglycerophosphate phosphohydrolase (EC 3.1.3.27), encoded by AASI_RS02480.
- NADH + H+ + 4-methyl-trans-pent-2-enoyl-ACP -> NAD + 4-methyl-pentanoyl-ACP in the cytosol. 4-methyl-trans-pent-2-enoyl-ACP:NAD+ oxidoreductase (A-specific) (EC 1.3.1.0), encoded by AASI_RS00285.
- Malonyl-acyl-carrierprotein- + 4-methyl-pentanoyl-ACP -> CO2 + ACP + 6-methyl-3-oxo-heptanoyl-ACP in the cytosol. 4-methyl-pentanoyl-ACP:malonyl-[acyl-carrier-protein] C-acyltransferase (decarboxylating) (EC 2.3.1.0), encoded by AASI_RS06185 and AASI_RS03675 and AASI_RS00570.
- NADPH + H+ + 6-methyl-3-oxo-heptanoyl-ACP <-> NADP + 6-methyl-3-hydroxy-heptanoyl-ACP in the cytosol. 6-methyl-3-oxo-heptanoyl-ACP:NADP+ oxidoreductase (EC 1.1.1.0), encoded by AASI_RS00520.
- NADH + H+ + 12-methyl-trans-tridec-2-enoyl-ACP -> NAD + 12-methyl-tridecanoyl-ACP in the cytosol. 12-methyl-trans-tridec-2-enoyl-ACP:NAD+ oxidoreductase (A-specific) (EC 1.3.1.0), encoded by AASI_RS00285.
- Malonyl-acyl-carrierprotein- + 12-methyl-tridecanoyl-ACP -> CO2 + ACP + 14-methyl-3-oxo-pentadecanoyl-ACP in the cytosol. 12-methyl-tridecanoyl-ACP:malonyl-[acyl-carrier-protein] C-acyltransferase (decarboxylating) (EC 2.3.1.0), encoded by AASI_RS06185 and AASI_RS03675 and AASI_RS00570.
- NADPH + H+ + 14-methyl-3-oxo-pentadecanoyl-ACP <-> NADP + 14-methyl-3-hydroxy-pentadecanoyl-ACP in the cytosol. 14-methyl-3-oxo-pentadecanoyl-ACP:NADP+ oxidoreductase (EC 1.1.1.0), encoded by AASI_RS00520.
- H+ + Glycerol-3-phosphate + Palmitoyl-CoA -> CoA + 1-hexadecanoyl-sn-glycerol 3-phosphate in the cytosol. glycerol-3-phosphate: acyl-coa acyltransferase (16:0) (EC 2.3.1.15), encoded by AASI_RS01405.
- ATP + CoA + fa11 -> PPi + AMP + fa11coa in the cytosol. FACOAL170(ISO) (EC 6.2.1.3), encoded by AASI_RS04105.
- D-glucose-6-phosphate <-> D-fructose-6-phosphate in the cytosol. D-glucose-6-phosphate aldose-ketose-isomerase (EC 5.3.1.9), encoded by AASI_RS05450.
- PPi + D-fructose-6-phosphate -> Phosphate + H+ + D-fructose-1,6-bisphosphate in the cytosol. diphosphate:D-fructose-6-phosphate 1-phosphotransferase (EC 2.7.1.90), no gene assigned.
- ATP + CoA + fa3 -> PPi + AMP + fa3coa in the cytosol. FACOAL150(ISO) (EC 6.2.1.3), encoded by AASI_RS04105.
- NAD + Dihydrolipoamide <-> NADH + H+ + Lipoamide in the cytosol. Dihydrolipoamide:NAD+ oxidoreductase (EC 1.8.1.4), encoded by AASI_RS02215 or AASI_RS02215.
- NADH + H+ + 8-methyl-trans-non-2-enoyl-ACP -> NAD + 8-methyl-nonanoyl-ACP in the cytosol. 8-methyl-trans-non-2-enoyl-ACP:NAD+ oxidoreductase (A-specific) (EC 1.3.1.0), encoded by AASI_RS00285.
- Malonyl-acyl-carrierprotein- + 8-methyl-nonanoyl-ACP -> CO2 + ACP + 10-methyl-3-oxo-undecanoyl-ACP in the cytosol. 8-methyl-nonanoyl-ACP:malonyl-[acyl-carrier-protein] C-acyltransferase (decarboxylating) (EC 2.3.1.0), encoded by AASI_RS06185 and AASI_RS03675 and AASI_RS00570.
- NADPH + H+ + 10-methyl-3-oxo-undecanoyl-ACP <-> NADP + 10-methyl-3-hydroxy-undecanoyl-ACP in the cytosol. 10-methyl-3-oxo-undecanoyl-ACP:NADP+ oxidoreductase (EC 1.1.1.0), encoded by AASI_RS00520.
- H2O + 5-Hydroxyisourate -> CO2 + H+ + Allantoin in the cytosol. rxn04133, no gene assigned.
- H2O + Diisopentadecanoylphosphatidylglycerophosphate -> Phosphate + H+ + Diisopentadecanoylphosphatidylglycerol in the cytosol. isopentadecanoyl-Phosphatidylglycerophosphate phosphohydrolase (EC 3.1.3.27), encoded by AASI_RS02480.
- NADH + H+ + trans-Octodec-2-enoyl-ACP -> NAD + Octodecanoyl-ACP in the cytosol. trans-Octodec-2-enoyl-ACP:NAD+ oxidoreductase (A-specific) (EC 1.3.1.0), encoded by AASI_RS00285.
- O2 + 2 2-Octaprenylphenol -> 2 2-Octaprenyl-6-hydroxyphenol in the cytosol. 2-octaprenylphenol hydroxylase, no gene assigned.
- 2 O2 + 2 H+ + CoproporphyrinogenIII -> 2 CO2 + 2 H2O2 + ProtoporphyrinogenIX in the cytosol. coproporphyrinogen oxidase, no gene assigned.
- 2 Phosphatidylglycerol dioctadecanoyl -> Glycerol + Stearoylcardiolipin (B. subtilis) in the cytosol. stearoyl-cardiolipin synthase, no gene assigned.
- Allantoate -> H2O + Allantoin in the cytosol. Allantoin amidohydrolase (EC 3.5.2.5), no gene assigned.
- O2 + 2-Octaprenyl-6-methoxyphenol -> H2O + 2-Octaprenyl-6-methoxy-1,4-benzoquinone in the cytosol. 2-octaprenyl-6-methoxyphenol hydroxylase, no gene assigned.
- 2 H2O + 2 Tiglyl-CoA -> O2 + 2 2-Methylbutyryl-CoA in the cytosol. (S)-2-methylbutanoyl-CoA:oxygen 2,3-oxidoreductase (EC 1.3.99.2), no gene assigned.
- 2 Hydantoin-propionate -> O2 + 2 H+ + 2 4-Imidazolone-5-propanoate in the cytosol. rxn00050 (EC 1.14.13.-), no gene assigned.
- Isopentenyldiphosphate + all-trans-Heptaprenyl diphosphate -> PPi + H+ + Farnesylfarnesylgeraniol in the cytosol. rxn12008 (EC 2.5.1.-), no gene assigned.
- NAD + 4-Hydroxy-benzylalcohol -> NADH + H+ + p-Hydroxybenzaldehyde in the cytosol. 4-hydroxy-benzyl-alcohol dehydrogenase, no gene assigned.
- NADH + L-Serine + H+ + Tetrahydropteroyltri-L-glutamate -> H2O + NAD + Glycine + 5-Methyltetrahydropteroyltri-L-glutamate in the cytosol. 5-methyltetrahydropteroyltri-l-glutamate synthesis, no gene assigned.
- 2-Oxobutyrate + 2-Hydroxyethyl-ThPP -> TPP + 2-Aceto-2-hydroxybutanoate in the cytosol. (S)-2-Aceto-2-hydroxybutanoate pyruvate-lyase (carboxylating) (EC 2.2.1.6), no gene assigned.
- S-Adenosyl-L-methionine + Tetrahydropteroyltri-L-glutamate -> S-Adenosyl-homocysteine + H+ + 5-Methyltetrahydropteroyltri-L-glutamate in the cytosol. Methyltransferase (EC 2.1.1.-), encoded by AASI_RS07075.
- 2 S-Adenosyl-homocysteine + 2 H+ + Theophylline -> 2 S-Adenosyl-L-methionine + XAN in the cytosol. rxn12060, no gene assigned.
- S-Adenosyl-L-methionine + Putrescine -> CO2 + 5-Methylthioadenosine + Spermidine in the cytosol. Spermidine synthase, no gene assigned.
- H+ + 5-Methylthioadenosine + L-Homoserine -> H2O + S-Adenosyl-L-methionine in the cytosol. S-Adenosyl-L-methionine hydrolase (EC 3.3.1.2), no gene assigned.
- H2O2 + trdrd -> 2 H2O + trdox in the cytosol. hydrogen peroxide reductase (thioredoxin) (EC 1.11.1.-), encoded by AASI_RS03345.
- H2O + NH3 + Acetylphosphate + trdox -> Phosphate + Glycine + H+ + trdrd in the cytosol. acetyl-phosphate ammonia:thioredoxin disulfide oxidoreductase(glycine-forming) (EC 1.21.4.2), no gene assigned.

Genes: AASI_RS04105, AASI_RS00285, AASI_RS00970, AASI_RS05890, AASI_RS07420, AASI_RS07005, AASI_RS03350, AASI_RS05670, AASI_RS03265, AASI_RS00755, AASI_RS07570, AASI_RS00190, AASI_RS01675, AASI_RS04255, AASI_RS00005, AASI_RS07575, AASI_RS04670, AASI_RS03340, AASI_RS00735, AASI_RS02695, AASI_RS04240, AASI_RS06185, AASI_RS03675, AASI_RS00570, AASI_RS00450, AASI_RS02480, AASI_RS00855, AASI_RS01405, AASI_RS07075, AASI_RS00520, AASI_RS01615, AASI_RS07340, AASI_RS04075, AASI_RS00050, AASI_RS00680, AASI_RS01800, AASI_RS00825, AASI_RS07140, AASI_RS07135, AASI_RS04460, AASI_RS00075, AASI_RS06180, AASI_RS00955, AASI_RS02220, AASI_RS04055, AASI_RS07150, AASI_RS00840, AASI_RS00900, AASI_RS00865, AASI_RS00935, AASI_RS00915, AASI_RS00925, AASI_RS02930, AASI_RS00870, AASI_RS03665, AASI_RS00495, AASI_RS03000, AASI_RS06975, AASI_RS00505, AASI_RS00910, AASI_RS06875, AASI_RS03065, AASI_RS03180, AASI_RS00940, AASI_RS00960, AASI_RS02030, AASI_RS02585, AASI_RS00845, AASI_RS00920, AASI_RS00895, AASI_RS00530, AASI_RS02865, AASI_RS00715, AASI_RS06145, AASI_RS02955, AASI_RS01270, AASI_RS06535, AASI_RS06435, AASI_RS07155, AASI_RS00535, AASI_RS00950, AASI_RS02035, AASI_RS00905, AASI_RS00830, AASI_RS03190, AASI_RS00945, AASI_RS04285, AASI_RS06965, AASI_RS02430, AASI_RS00890, AASI_RS02025, AASI_RS06910, AASI_RS00885, AASI_RS04765, AASI_RS00880, AASI_RS00620, AASI_RS02880, AASI_RS06365, AASI_RS03885, AASI_RS00875, AASI_RS01310, AASI_RS00245, AASI_RS00615, AASI_RS07145, AASI_RS00255, AASI_RS00695, AASI_RS00540, AASI_RS00820, AASI_RS02875, AASI_RS00835, AASI_RS02960, AASI_RS00065, AASI_RS00250, AASI_RS00605, AASI_RS00930, AASI_RS02925, AASI_RS07315, AASI_RS05450, AASI_RS02215, AASI_RS03345